Hexose metabolism in Stieleria marina

Class: Carbohydrate metabolism. Proteins placed by automatic annotation (unreviewed entries).

Member: aldose 1-epimerase (EC 5.1.3.3). Genes: mro_1 (K239x_24300, A0A517NTM4), mro_2 (K239x_53950, A0A517P1X1)
  alpha-D-glucose = beta-D-glucose [RHEA:10264]
